Vesicle trafficking > endocytic trafficking > ESCRT-mediated sorting > ESCRT-I complex
Oryza sativa ssp. japonica, MapMan bin assignment (PLAZA 5.0)

Identifier: 22.4.1.1
Parent bin: Vesicle trafficking > endocytic trafficking > ESCRT-mediated sorting
Child terms with annotated genes: Vesicle trafficking > endocytic trafficking > ESCRT-mediated sorting > ESCRT-I complex > component VPS23 (1); Vesicle trafficking > endocytic trafficking > ESCRT-mediated sorting > ESCRT-I complex > component VPS28 (1); Vesicle trafficking > endocytic trafficking > ESCRT-mediated sorting > ESCRT-I complex > component VPS37 (2); Vesicle trafficking > endocytic trafficking > ESCRT-mediated sorting > ESCRT-I complex > auxiliary VPS23-interacting component SH3P2 (2)

Vesicle trafficking > endocytic trafficking > ESCRT-mediated sorting > ESCRT-I complex > component VPS23 (1):
LOC4331267

Vesicle trafficking > endocytic trafficking > ESCRT-mediated sorting > ESCRT-I complex > component VPS28 (1):
LOC4327840

Vesicle trafficking > endocytic trafficking > ESCRT-mediated sorting > ESCRT-I complex > component VPS37 (2):
- LOC4333290 (vacuolar protein-sorting-associated protein 37 homolog 1)
- LOC4331873 (vacuolar protein-sorting-associated protein 37 homolog 1)

Vesicle trafficking > endocytic trafficking > ESCRT-mediated sorting > ESCRT-I complex > auxiliary VPS23-interacting component SH3P2 (2):
LOC4336533, LOC4349099
